# Glycerolipid metabolism - Blastochloris viridis
KEGG pathway bvr00561
Organism: Blastochloris viridis (Prokaryotes > Bacteria > Alphaproteobacteria > Blastochloris)
Projected from a reference pathway through KEGG orthologs, so not all of it need apply to this organism.
Class: Metabolism > Lipid metabolism

Reactions:
1-Acyl-sn-glycerol 3-phosphate => Phosphatidate. Phosphatidate + CoA <=> 1-Acyl-sn-glycerol 3-phosphate + Acyl-CoA (R02241, EC 2.3.1.51). Catalysed by 1-acyl-sn-glycerol-3-phosphate acyltransferase: BVIR_163.
Acyl phosphate + sn-Glycerol 3-phosphate => 1-Acyl-sn-glycerol 3-phosphate. Acyl phosphate + sn-Glycerol 3-phosphate <=> 1-Acyl-sn-glycerol 3-phosphate + Orthophosphate (R12241, EC 2.3.1.275). Catalysed by acyl phosphate:glycerol-3-phosphate acyltransferase: BVIR_1657.
1,2-Diacyl-sn-glycerol => Phosphatidate. ATP + 1,2-Diacyl-sn-glycerol <=> ADP + Phosphatidate (R02240, EC 2.7.1.107). Catalysed by diacylglycerol kinase (ATP): BVIR_786.
1,2-Diacyl-sn-glycerol => 1,2-Diacyl-3-alpha-D-glucosyl-sn-glycerol. UDP-glucose + 1,2-Diacyl-sn-glycerol <=> UDP + 1,2-Diacyl-3-alpha-D-glucosyl-sn-glycerol (R10850, EC 2.4.1.337). Catalysed by 1,2-diacylglycerol 3-alpha-glucosyltransferase/glucuronosyltransferase: BVIR_950.
D-Glycerate => 2-Phospho-D-glycerate. D-Glycerate + ATP <=> 2-Phospho-D-glycerate + ADP (R08572, EC 2.7.1.165). Catalysed by glycerate 2-kinase: BVIR_1066.
Glycerol <=> D-Glyceraldehyde. Glycerol + NADP+ <=> D-Glyceraldehyde + NADPH + H+ (R01041, EC 1.1.1.2). Catalysed by alcohol dehydrogenase (NADP+): BVIR_1773.
Acyl-[acyl-carrier protein] => Acyl phosphate. Acyl-[acyl-carrier protein] + Orthophosphate <=> Acyl phosphate + Acyl-carrier protein (R12240, EC 2.3.1.274). Catalysed by phosphate acyltransferase: BVIR_2178.
